A KEGG organism pathway
Organism: Thiomonas arsenitoxydans (Prokaryotes > Bacteria > Betaproteobacteria > Thiomonas)
Genes are placed on KEGG's reference pathway by orthology. The organism may not use every step.

Reaction sequence 1
1) D-Fructose 6-phosphate => D-Glucosamine 6-phosphate. L-Glutamine + D-Fructose 6-phosphate <=> L-Glutamate + D-Glucosamine 6-phosphate (R00768, EC 2.6.1.16). Catalysed by glutamine---fructose-6-phosphate transaminase (isomerizing): glmS (THI_0724).
2) D-Glucosamine 6-phosphate <=> alpha-D-Glucosamine 1-phosphate. alpha-D-Glucosamine 1-phosphate <=> D-Glucosamine 6-phosphate (R02060, EC 5.4.2.10). Catalysed by phosphoglucosamine mutase: glmM (THI_2145).
3) alpha-D-Glucosamine 1-phosphate => N-Acetyl-alpha-D-glucosamine 1-phosphate. Acetyl-CoA + alpha-D-Glucosamine 1-phosphate <=> CoA + N-Acetyl-alpha-D-glucosamine 1-phosphate (R05332, EC 2.3.1.157). Catalysed by bifunctional UDP-N-acetylglucosamine pyrophosphorylase / glucosamine-1-phosphate N-acetyltransferase: glmU (THI_0726).
4) N-Acetyl-alpha-D-glucosamine 1-phosphate => UDP-N-acetyl-alpha-D-glucosamine. UTP + N-Acetyl-alpha-D-glucosamine 1-phosphate <=> Diphosphate + UDP-N-acetyl-alpha-D-glucosamine (R00416, EC 2.7.7.23). Catalysed by bifunctional UDP-N-acetylglucosamine pyrophosphorylase / glucosamine-1-phosphate N-acetyltransferase: glmU.
5) UDP-N-acetyl-alpha-D-glucosamine => UDP-N-acetyl-3-(1-carboxyvinyl)-D-glucosamine. Phosphoenolpyruvate + UDP-N-acetyl-alpha-D-glucosamine <=> UDP-N-acetyl-3-(1-carboxyvinyl)-D-glucosamine + Orthophosphate (R00660, EC 2.5.1.7). Catalysed by UDP-N-acetylglucosamine 1-carboxyvinyltransferase: murA (THI_1111).
6) UDP-N-acetyl-3-(1-carboxyvinyl)-D-glucosamine => UDP-N-acetylmuramate. UDP-N-acetylmuramate + NAD+ <=> UDP-N-acetyl-3-(1-carboxyvinyl)-D-glucosamine + NADH + H+ (R03191, EC 1.3.1.98). Catalysed by UDP-N-acetylmuramate dehydrogenase: murB (THI_1667). Alternatively: UDP-N-acetylmuramate + NADP+ <=> UDP-N-acetyl-3-(1-carboxyvinyl)-D-glucosamine + NADPH + H+ (R03192, EC 1.3.1.98). Catalysed by UDP-N-acetylmuramate dehydrogenase: murB.

Reaction sequence 2
1) 1,6-Anhydro-N-acetyl-beta-muramate => N-Acetylmuramic acid 6-phosphate. ATP + 1,6-Anhydro-N-acetyl-beta-muramate + H2O <=> ADP + N-Acetylmuramic acid 6-phosphate (R12755, EC 2.7.1.170). Catalysed by anhydro-N-acetylmuramic acid kinase: anmK (THI_0094).
2) N-Acetylmuramic acid 6-phosphate => N-Acetylmuramate. N-Acetylmuramic acid 6-phosphate + H2O <=> N-Acetylmuramate + Orthophosphate (R11785, EC 3.1.3.105). Catalysed by N-acetyl-D-muramate 6-phosphate phosphatase: THI_1915.
3) N-Acetylmuramate => N-Acetylmuramic acid alpha-1-phosphate. N-Acetylmuramate + ATP <=> N-Acetylmuramic acid alpha-1-phosphate + ADP (R11024, EC 2.7.1.221). Catalysed by N-acetylmuramate 1-kinase: THI_0124.
4) N-Acetylmuramic acid alpha-1-phosphate => UDP-N-acetylmuramate. N-Acetylmuramic acid alpha-1-phosphate + UTP <=> UDP-N-acetylmuramate + Diphosphate (R11025, EC 2.7.7.99). Catalysed by N-acetyl-alpha-D-muramate 1-phosphate uridylyltransferase: THI_0125.

Reaction sequence 3
1) alpha-D-Glucose => alpha-D-Glucose 6-phosphate. ATP + alpha-D-Glucose <=> ADP + alpha-D-Glucose 6-phosphate (R01786, EC 2.7.1.2). Catalysed by glucokinase: glk (THI_0007).
2) alpha-D-Glucose 6-phosphate <=> D-Glucose 1-phosphate. D-Glucose 1-phosphate <=> alpha-D-Glucose 6-phosphate (R00959, EC 5.4.2.2). Catalysed by phosphoglucomutase: pgm (THI_1387); phosphomannomutase / phosphoglucomutase: manB (THI_1199).
3) D-Glucose 1-phosphate <=> UDP-glucose. UTP + D-Glucose 1-phosphate <=> Diphosphate + UDP-glucose (R00289, EC 2.7.7.9). Catalysed by UTP--glucose-1-phosphate uridylyltransferase: galU (THI_2228).

Further reactions
- UDP-glucose => UDP-glucuronate. UDP-glucose + H2O + 2 NAD+ <=> UDP-glucuronate + 2 NADH + 2 H+ (R00286, EC 1.1.1.22). Catalysed by UDPglucose 6-dehydrogenase: rkpK (THI_1477).
- D-Mannose 6-phosphate <=> D-Mannose 1-phosphate (R01818, EC 5.4.2.8). Catalysed by phosphomannomutase / phosphoglucomutase: manB.
- UDP-glucose <=> UDP-alpha-D-galactose (R00291, EC 5.1.3.2). Catalysed by UDP-glucose 4-epimerase: galE (THI_1028).
- UDP-N-acetyl-alpha-D-glucosamine <=> UDP-N-acetyl-D-galactosamine (R00418, EC 5.1.3.7). Catalysed by UDP-N-acetylglucosamine/UDP-N-acetyl-alpha-D-glucosaminouronate 4-epimerase: vipB (THI_1625).
- N-Acetyl-D-glucosamine => N-Acetyl-alpha-D-glucosamine 1-phosphate. N-Acetyl-D-glucosamine + ATP <=> N-Acetyl-alpha-D-glucosamine 1-phosphate + ADP (R08968, EC 2.7.1.162, 2.7.1.-). Catalysed by N-acetylmuramate 1-kinase: THI_0124.
- Chitobiose => N-Acetyl-D-glucosamine. Chitobiose + H2O <=> 2 N-Acetyl-D-glucosamine (R00022, EC 3.2.1.52). Catalysed by beta-N-acetylhexosaminidase: nagZ (THI_2764).
- alpha-D-Glucose 6-phosphate <=> beta-D-Fructose 6-phosphate (R02740, EC 5.3.1.9). Catalysed by glucose-6-phosphate isomerase: THI_1383.
- alpha-D-Glucose 6-phosphate <=> D-Fructose 6-phosphate (R13199, EC 5.3.1.9). Catalysed by glucose-6-phosphate isomerase: THI_1383.
- D-Glucose 1-phosphate <=> ADP-glucose. ATP + D-Glucose 1-phosphate <=> Diphosphate + ADP-glucose (R00948, EC 2.7.7.27). Catalysed by glucose-1-phosphate adenylyltransferase: glgC (THI_1386).
- D-Glucose 1-phosphate => dTDP-glucose. dTTP + D-Glucose 1-phosphate <=> Diphosphate + dTDP-glucose (R02328, EC 2.7.7.24). Catalysed by glucose-1-phosphate thymidylyltransferase: rfbA (THI_2967).
- D-Mannose => D-Mannose 6-phosphate. Protein N(pi)-phospho-L-histidine + D-Mannose <=> Protein histidine + D-Mannose 6-phosphate (R02630, EC 2.7.1.191). Catalysed by mannose PTS system EIIA component: THI_1070.
- D-Fructose => D-Fructose 6-phosphate. ATP + D-Fructose <=> ADP + D-Fructose 6-phosphate (R00760, EC 2.7.1.4). Catalysed by fructokinase: mak (THI_1896).

This pathway is Amino sugar and nucleotide sugar metabolism - Thiomonas arsenitoxydans.
KEGG pathway thi00520
Class: Metabolism > Glycan biosynthesis and metabolism

Modules complete in this genome
- UDP-Glc biosynthesis, Glc => UDP-Glc (M00549)
- UDP-GlcNAc biosynthesis, prokaryotes, Fru-6P => UDP-GlcNAc (M00909)
- UDP-MurNAc biosynthesis, Fru-6P => UDP-MurNAc (M00995)
- UDP-MurNAc biosynthesis, anhMurNAc => UDP-MurNAc (M00996)
